tRNA modification in Mycolicibacter sinensis JDM601

Genome GCF_000214155.1 (Actinomycetota); 25 of 67 orthologous groups present.

- DusA, tRNA-dihydrouridine synthase (COG0042; EC 1.3.1.91): JDM601_RS17640 (WP_041320194.1, 377 aa)
  (1) 5,6-dihydrouridine(20) in tRNA + NADP(+) = uridine(20) in tRNA + NADPH + H(+). (2) 5,6-dihydrouridine(20) in tRNA + NAD(+) = uridine(20) in tRNA + NADH + H(+)
- MiaA, tRNA A37 N6-isopentenylltransferase MiaA (COG0324; EC 2.5.1.75): JDM601_RS12425 (WP_013829399.1, 306 aa)
  adenosine(37) in tRNA + dimethylallyl diphosphate = N(6)-dimethylallyladenosine(37) in tRNA + diphosphate
- MiaB, tRNA A37 methylthiotransferase MiaB (COG0621; EC 2.8.4.3): JDM601_RS12460 (WP_081465657.1, 488 aa)
  N(6)-dimethylallyladenosine(37) in tRNA + (sulfur carrier)-SH + AH2 + 2 S-adenosyl-L-methionine = 2-methylsulfanyl-N(6)-dimethylallyladenosine(37) in tRNA + (sulfur carrier)-H + 5'-deoxyadenosine + L-methionine + A + S-adenosyl-L-homocysteine + 2 H(+)
- MiaE, tRNA isopentenyl-2-thiomethyl-A37 hydroxylase MiaE (COG4445): JDM601_RS14705 (WP_041320051.1, 231 aa)
- TsaC, tRNA A37 threonylcarbamoyladenosine synthetase subunit TsaC/SUA5/YrdC (COG0009; EC 2.7.7.87): JDM601_RS06535 (WP_013828241.1, 219 aa)
  L-threonine + hydrogencarbonate + ATP = L-threonylcarbamoyladenylate + diphosphate + H2O
- TsaD, tRNA A37 threonylcarbamoyltransferase TsaD (COG0533; EC 2.3.1.234): JDM601_RS16240 (WP_013830168.1, 351 aa)
  L-threonylcarbamoyladenylate + adenosine(37) in tRNA = N(6)-L-threonylcarbamoyladenosine(37) in tRNA + AMP + H(+)
- TsaE, tRNA A37 threonylcarbamoyladenosine biosynthesis protein TsaE (COG0802): JDM601_RS16250 (WP_013830170.1, 151 aa)
- TrmB, tRNA G46 N7-methylase TrmB (COG0220; EC 2.1.1.33): JDM601_RS00850 (WP_041319350.1, 253 aa)
  guanosine(46) in tRNA + S-adenosyl-L-methionine = N(7)-methylguanosine(46) in tRNA + S-adenosyl-L-homocysteine
- TrmD, tRNA G37 N-methylase TrmD (COG0336; EC 2.1.1.228): JDM601_RS13215 (WP_013829557.1, 228 aa)
  guanosine(37) in tRNA + S-adenosyl-L-methionine = N(1)-methylguanosine(37) in tRNA + S-adenosyl-L-homocysteine + H(+)
- MnmA, tRNA U34 2-thiouridine synthase MnmA/TrmU, contains the PP-loop ATPase domain (COG0482; EC 2.8.1.13): JDM601_RS13785 (WP_013829670.1, 358 aa)
  S-sulfanyl-L-cysteinyl-[protein] + uridine(34) in tRNA + AH2 + ATP = 2-thiouridine(34) in tRNA + L-cysteinyl-[protein] + A + AMP + diphosphate + H(+)
- PcnB, tRNA nucleotidyltransferase/poly(A) polymerase (COG0617; EC 2.7.7.72): JDM601_RS21605 (WP_013831252.1, 482 aa)
  a tRNA precursor + 2 CTP + ATP = a tRNA with a 3' CCA end + 3 diphosphate
- Gcd14, tRNA A58 N-methylase Trm61 (COG2519; EC 2.1.1.220): JDM601_RS09010 (WP_013828717.1, 277 aa)
  adenosine(58) in tRNA + S-adenosyl-L-methionine = N(1)-methyladenosine(58) in tRNA + S-adenosyl-L-homocysteine + H(+)
- SpoU, tRNA G18 (ribose-2'-O)-methylase SpoU (COG0566; EC 2.1.1.34): JDM601_RS01760 (WP_013827295.1, 222 aa), JDM601_RS04070 (WP_013827749.1, 275 aa), JDM601_RS09220 (WP_013828759.1, 262 aa), JDM601_RS19325 (WP_013830793.1, 313 aa)
  guanosine(18) in tRNA + S-adenosyl-L-methionine = 2'-O-methylguanosine(18) in tRNA + S-adenosyl-L-homocysteine + H(+)
- TadA, tRNA(Arg) A34 adenosine deaminase TadA (COG0590; EC 3.5.4.33): JDM601_RS20145 (WP_013830954.1, 155 aa), JDM601_RS22460 (WP_232062368.1, 152 aa)
  adenosine(34) in tRNA + H2O + H(+) = inosine(34) in tRNA + NH4(+)
- RluF, tRNA(Tyr)-35 pseudouridylate synthase RluF (COG1187): JDM601_RS09430 (WP_013828799.1, 253 aa)
- TiaS, tRNA(Ile2) C34 agmatinyltransferase TiaS (COG1571; EC 6.3.4.22): JDM601_RS01415 (WP_013827228.1, 258 aa)
  cytidine(34) in tRNA(Ile2) + agmatine + ATP + H2O = 2-agmatinylcytidine(34) in tRNA(Ile2) + AMP + 2 phosphate + 2 H(+)
- TilS, tRNA(Ile)-lysidine synthase TilS/MesJ or tRNA-C32 2-thiocytidine synthase TtcA (COG0037; EC 6.3.4.19;EC 2.8.1.-): JDM601_RS19500 (WP_013830829.1, 323 aa)
  cytidine(34) in tRNA(Ile2) + L-lysine + ATP = lysidine(34) in tRNA(Ile2) + AMP + diphosphate + H(+)
- Trm4, tRNA-C34 or C48 C5-methylase Trm4/Trm9 (COG0144; EC:2.1.1.229;EC 2.1.1.-): JDM601_RS11525 (WP_013829223.1, 466 aa)
  5-(carboxymethyl)uridine(34) in tRNA + S-adenosyl-L-methionine = 5-(2-methoxy-2-oxoethyl)uridine(34) in tRNA + S-adenosyl-L-homocysteine
- TrmA, tRNA/tmRNA/rRNA uracil-C5-methylase, TrmA/RlmC/RlmD family (COG2265; EC 2.1.1.35;EC 2.1.1.189;EC 2.1.1.190): JDM601_RS12235 (WP_013829361.1, 390 aa)
  uridine(54) in tRNA + S-adenosyl-L-methionine = 5-methyluridine(54) in tRNA + S-adenosyl-L-homocysteine + H(+); uridine(747) in 23S rRNA + S-adenosyl-L-methionine = 5-methyluridine(747) in 23S rRNA + S-adenosyl-L-homocysteine + H(+); uridine(1939) in 23S rRNA + S-adenosyl-L-methionine = 5-methyluridine(1939) in 23S rRNA + S-adenosyl-L-homocysteine + H(+)
- CmoM, tRNA-U34 5-carboxymethoxyuridine methylase CmoM (COG2227; EC:2.1.1.-): JDM601_RS02740 (WP_041316965.1, 225 aa), JDM601_RS04640 (WP_013827862.1, 205 aa), JDM601_RS05725 (WP_013828078.1, 212 aa), JDM601_RS07915 (WP_013828501.1, 406 aa), JDM601_RS09540 (WP_041317802.1, 187 aa), JDM601_RS12955 (WP_041318226.1, 233 aa), JDM601_RS13285 (WP_235620665.1, 341 aa), JDM601_RS13830 (WP_013829679.1, 245 aa), JDM601_RS14865 (WP_013829886.1, 241 aa)
- TapT, tRNA-U47 aminocarboxypropyltransferase TapT (COG1187; EC:2.5.1.25): JDM601_RS09430 (WP_013828799.1, 253 aa)
  a uridine in tRNA + S-adenosyl-L-methionine = a 3-[(3S)-3-amino-3-carboxypropyl]uridine in tRNA + S-methyl-5'-thioadenosine + H(+)
- TrmL, tRNA(Leu) C34 or U34 (ribose-2'-O)-methylase TrmL, contains SPOUT domain (COG0219; EC 2.1.1.207): JDM601_RS16055 (WP_013830131.1, 154 aa)
  (1) cytidine(34) in tRNA + S-adenosyl-L-methionine = 2'-O-methylcytidine(34) in tRNA + S-adenosyl-L-homocysteine + H(+). (2) 5-carboxymethylaminomethyluridine(34) in tRNA(Leu) + S-adenosyl-L-methionine = 5-carboxymethylaminomethyl-2'-O-methyluridine(34) in tRNA(Leu) + S-adenosyl-L-homocysteine + H(+)
- TrmR, tRNA 5-hydroxyU34 O-methylase TrmR/YrrM (COG4122; EC 2.1.1.-): JDM601_RS00765 (WP_013827098.1, 219 aa), JDM601_RS06010 (WP_013828135.1, 223 aa), JDM601_RS09410 (WP_041319789.1, 250 aa), JDM601_RS15070 (WP_013829927.1, 217 aa)
- TruA, tRNA-U38,U39,U40 pseudouridine synthase TruA (COG0101; EC 5.4.99.12): JDM601_RS16435 (WP_049792926.1, 270 aa)
  uridine(38/39/40) in tRNA = pseudouridine(38/39/40) in tRNA
- TruB, tRNA-U55 pseudouridine synthase TruB (COG0130; EC 5.4.99.25): JDM601_RS12820 (WP_041318208.1, 294 aa)
  uridine(55) in tRNA = pseudouridine(55) in tRNA
Not found in this genome: TsaB (COG1214), TcdA (COG1179), Bud32 (COG3642), Pcc1 (COG2892), Trm11 (COG1041), MnmC (COG4121), MnmE (COG0486), MnmG (COG0445), QueA (COG0809), QueC (COG0603), QueD (COG0720), QueE (COG0602), QueFC (COG0780), QueG (COG1600), CCA1 (COG1746), Cgi121 (COG1617), Pus10 (COG1258), SEN2 (COG1676), SelU (COG2603), Tan1 (COG1818), Tgt (COG0343), Thg1 (COG4021), TmcA (COG1444), TmcAL (COG1323), Trl1 (COG5324), Trm5 (COG2520), Trm7 (COG0293), TrmFO (COG1206), TrmJ (COG0565), Dcm (COG0270), CmoB (COG0500), TrmK (COG2384), TrmN6 (COG4123), TrmO (COG1720), TrmY (COG1901), Trm1 (COG1867), Trm10 (COG2419), Trm14 (COG0116), TruD (COG0585), Tyw1 (COG0731), Tyw3 (COG1590),  (COG2117)
